Sulfur metabolism in Drosophila erecta

Class: Energy metabolism. Proteins placed by automatic annotation (unreviewed entries).

Other members. Genes: Dere\GG18090 (Dere_GG18090, B3NUP5)
